# D-Amino acid metabolism - Klebsiella aerogenes KCTC 2190
KEGG pathway eae00470
Organism: Klebsiella aerogenes KCTC 2190 (Prokaryotes > Bacteria > Enterobacteria > Klebsiella)
Derived from the reference map by orthology, which does not show that the pathway is active here.
Class: Metabolism > Metabolism of other amino acids

[Hydroxyproline degradation, trans-4-hydroxy-L-proline => 2-oxoglutarate (module M00948, complete in this genome)]
1. Hydroxyproline <=> cis-4-Hydroxy-D-proline (R03296, EC 5.1.1.8). Catalysed by 4-hydroxyproline epimerase: EAE_10385.
2. cis-4-Hydroxy-D-proline => 1-Pyrroline-4-hydroxy-2-carboxylate. cis-4-Hydroxy-D-proline + Acceptor <=> 1-Pyrroline-4-hydroxy-2-carboxylate + Reduced acceptor (R11428, EC 1.5.99.-). Catalysed by D-hydroxyproline dehydrogenase subunit beta: EAE_10380; D-hydroxyproline dehydrogenase subunit alpha: EAE_10370; D-hydroxyproline dehydrogenase subunit gamma: EAE_10375.
3. 1-Pyrroline-4-hydroxy-2-carboxylate => 2,5-Dioxopentanoate. 1-Pyrroline-4-hydroxy-2-carboxylate + H2O <=> 2,5-Dioxopentanoate + Ammonia (R02280, EC 3.5.4.22). Catalysed by 1-pyrroline-4-hydroxy-2-carboxylate deaminase: EAE_10395.
4. 2,5-Dioxopentanoate => 2-Oxoglutarate. 2,5-Dioxopentanoate + NADP+ + H2O <=> 2-Oxoglutarate + NADPH + H+ (R00264, EC 1.2.1.26). Catalysed by 2,5-dioxopentanoate dehydrogenase: EAE_10400.

[Further reactions]
* L-Arginine <=> D-Arginine (R00567, EC 5.1.1.10). Catalysed by amino-acid racemase: EAE_02210.
* L-Alanine <=> D-Alanine (R00401, EC 5.1.1.1). Catalysed by alanine racemase: alr (EAE_08475), EAE_22095.
* D-Alanine => D-Alanyl-D-alanine. ATP + 2 D-Alanine <=> ADP + Orthophosphate + D-Alanyl-D-alanine (R01150, EC 6.3.2.4). Catalysed by D-alanine-D-alanine ligase: ddl (EAE_11270), EAE_12355.
* L-Glutamine <=> D-Glutamine (R00579, EC 5.1.1.10). Catalysed by amino-acid racemase: EAE_02210.
* D-Glutamine => D-Glutamate. D-Glutamine + H2O <=> D-Glutamate + Ammonia (R01579, EC 3.5.1.2). Catalysed by glutaminase: EAE_18625.
* D-Glutamate => UDP-N-acetylmuramoyl-L-alanyl-D-glutamate. ATP + UDP-N-acetylmuramoyl-L-alanine + D-Glutamate <=> ADP + Orthophosphate + UDP-N-acetylmuramoyl-L-alanyl-D-glutamate (R02783, EC 6.3.2.9). Catalysed by UDP-N-acetylmuramoylalanine--D-glutamate ligase: murD (EAE_11250).
* N-Acetyl-D-glutamate <=> N-Acetyl-L-glutamate (R13097, EC 5.1.1.25). Catalysed by L-Ala-D/L-Glu epimerase / N-acetyl-D-glutamate racemase: EAE_20840.
* L-Glutamate <=> D-Glutamate (R00260, EC 5.1.1.3). Catalysed by glutamate racemase: EAE_07690.
* L-Serine <=> D-Serine (R00589, EC 5.1.1.10). Catalysed by amino-acid racemase: EAE_02210.
* D-Serine <=> Pyruvate. D-Serine <=> Pyruvate + Ammonia (R00221, EC 4.3.1.18). Catalysed by D-serine dehydratase: EAE_06920.
* L-Ornithine <=> D-Ornithine (R00672, EC 5.1.1.10). Catalysed by amino-acid racemase: EAE_02210.
* D-Phenylalanine => Phenylpyruvate. D-Phenylalanine + H2O + Quinone <=> Phenylpyruvate + Ammonia + Hydroquinone (R01374, EC 1.4.5.1). Catalysed by D-amino-acid dehydrogenase: EAE_17015, EAE_22100.
* L-Cysteine <=> D-Cysteine (R00903, EC 5.1.1.10). Catalysed by amino-acid racemase: EAE_02210.
* D-Cysteine => Pyruvate. D-Cysteine + H2O <=> Hydrogen sulfide + Ammonia + Pyruvate (R01874, EC 4.4.1.15). Catalysed by D-cysteine desulfhydrase: EAE_23050.
* LL-2,6-Diaminoheptanedioate <=> meso-2,6-Diaminoheptanedioate (R02735, EC 5.1.1.7). Catalysed by diaminopimelate epimerase: dapF (EAE_07890).
* meso-2,6-Diaminoheptanedioate => L-Lysine. meso-2,6-Diaminoheptanedioate <=> L-Lysine + CO2 (R00451, EC 4.1.1.20). Catalysed by diaminopimelate decarboxylase: EAE_02200.
* L-Lysine <=> D-Lysine (R00460, EC 5.1.1.10). Catalysed by amino-acid racemase: EAE_02210.

[Compounds on the reference map, across all species]
Pyruvate; L-Glutamate; 2-Oxoglutarate; Oxaloacetate; Glycine; L-Alanine; L-Lysine; L-Aspartate; L-Arginine; L-Glutamine; L-Serine; L-Methionine; L-Ornithine; L-Phenylalanine; Acetaldehyde; L-Cysteine; D-Alanine; Putrescine; L-Histidine; L-Proline; Phenylpyruvate; L-Threonine; D-Glutamate; D-Aspartate; 5-Aminopentanoate; 2,5-Dioxopentanoate; D-Ornithine; N-Acetyl-L-glutamate; LL-2,6-Diaminoheptanedioate; meso-2,6-Diaminoheptanedioate; UDP-N-acetylmuramoyl-L-alanyl-D-glutamate; D-Lysine; D-Serine; D-Proline; D-Arginine; D-Cysteine; D-Glutamine; D-Threonine; D-Methionine; D-Alanyl-D-alanine; 5-Amino-2-oxopentanoic acid; Hydroxyproline; 4-Methylthio-2-oxobutanoic acid; Bacitracin; Cadaverine; D-Lombricine; 5-Oxo-D-proline; D-Phenylalanine; N-Phospho-D-lombricine; 6-Amino-2-oxohexanoate; 2-Amino-4-oxopentanoic acid; cis-4-Hydroxy-D-proline; 1-Pyrroline-2-carboxylate; 5-Guanidino-2-oxopentanoate; 5-D-Glutamyl-D-glutamyl-peptide; (2R,4S)-2,4-Diaminopentanoate; O-D-Alanyl-poly(ribitol phosphate); 1-Pyrroline-4-hydroxy-2-carboxylate; D-Alanyl-alanyl-poly(glycerolphosphate); (2R,5S)-2,5-Diaminohexanoate; N-Acetyl-D-phenylalanine; 2-Amino-5-oxohexanoate; Linatine; 2-Oxo-4-hydroxy-5-aminovalerate; Pyrrole-2-carboxylate; D-Histidine; Staphylopine; (2S)-2-Amino-4-{[(1R)-1-carboxy-2-(1H-imidazol-4-yl)ethyl]amino}butanoate; N-Acetyl-D-glutamate

[Modules complete in this genome]
* Hydroxyproline degradation, trans-4-hydroxy-L-proline => 2-oxoglutarate (M00948)

[Related pathways]
* Glycolysis / Gluconeogenesis; Citrate cycle (TCA cycle); Alanine, aspartate and glutamate metabolism; Glycine, serine and threonine metabolism; Cysteine and methionine metabolism; Lysine biosynthesis; Lysine degradation; Arginine and proline metabolism; Histidine metabolism; Phenylalanine metabolism; Peptidoglycan biosynthesis; Pyruvate metabolism
